Pathway: Lysine degradation - Helicobacter bizzozeronii
KEGG pathway hbi00310
Organism: Helicobacter bizzozeronii (Prokaryotes > Bacteria > Campylobacterota > Helicobacter)
Derived from the reference map by orthology, which does not show that the pathway is active here.
Class: Metabolism > Amino acid metabolism

Reactions
5-Oxopentanoate <=> Glutarate. 5-Oxopentanoate + NAD+ + H2O <=> Glutarate + NADH + H+ (R02401, EC 1.2.1.20). Catalysed by succinate-semialdehyde dehydrogenase / glutarate-semialdehyde dehydrogenase: HBZC1_12330.
Glutarate + 2-Oxoglutarate => (S)-2-Hydroxyglutarate + Succinate. Glutarate + 2-Oxoglutarate + Oxygen <=> (S)-2-Hydroxyglutarate + Succinate + CO2 (R12216, EC 1.14.11.64). Catalysed by glutarate dioxygenase: HBZC1_12310.
(S)-2-Hydroxyglutarate => 2-Oxoglutarate. (S)-2-Hydroxyglutarate + Quinone <=> 2-Oxoglutarate + Hydroquinone (R12217, EC 1.1.5.13). Catalysed by (S)-2-hydroxyglutarate dehydrogenase: HBZC1_12300.
Acetoacetyl-CoA => Acetyl-CoA. 2 Acetyl-CoA <=> CoA + Acetoacetyl-CoA (R00238, EC 2.3.1.9). Catalysed by acetyl-CoA C-acetyltransferase: HBZC1_00380.
